Citrate cycle (TCA cycle) - Ereboglobus luteus
KEGG pathway elut00020
Organism: Ereboglobus luteus (Prokaryotes > Bacteria > Verrucomicrobiota > Ereboglobus)
Projected from a reference pathway through KEGG orthologs, so not all of it need apply to this organism.
Class: Metabolism > Carbohydrate metabolism

The citrate cycle (TCA cycle, Krebs cycle) is an important aerobic pathway for the final steps of the oxidation of carbohydrates and fatty acids. The cycle starts with acetyl-CoA, the activated form of acetate, derived from glycolysis and pyruvate oxidation for carbohydrates and from beta oxidation of fatty acids. The two-carbon acetyl group in acetyl-CoA is transferred to the four-carbon compound of oxaloacetate to form the six-carbon compound of citrate. In a series of reactions two carbons in citrate are oxidized to CO2 and the reaction pathway supplies NADH for use in the oxidative phosphorylation and other metabolic processes. The pathway also supplies important precursor metabolites including 2-oxoglutarate. At the end of the cycle the remaining four-carbon part is transformed back to oxaloacetate. According to the genome sequence data, many organisms seem to lack genes for the full cycle, but contain genes for specific segments.

Citrate cycle (TCA cycle, Krebs cycle) (module M00009, complete in this genome):
(1) Acetyl-CoA + Oxaloacetate <=> Citrate. Citrate + CoA <=> Acetyl-CoA + H2O + Oxaloacetate (R00351, EC 2.3.3.1). Catalysed by citrate synthase: CKA38_01510.
(2) Citrate <=> Isocitrate. Citrate <=> cis-Aconitate + H2O (R01325, EC 4.2.1.3). Catalysed by aconitate hydratase: acnA (CKA38_10280). Then: Isocitrate <=> cis-Aconitate + H2O (R01900, EC 4.2.1.3). Catalysed by aconitate hydratase: acnA. Alternatively: Citrate <=> Isocitrate (R01324, EC 4.2.1.3). Catalysed by aconitate hydratase: acnA.
(3) Isocitrate => 2-Oxoglutarate. Isocitrate + NADP+ <=> Oxalosuccinate + NADPH + H+ (R01899, EC 1.1.1.42). Catalysed by isocitrate dehydrogenase: CKA38_00665. Then: Oxalosuccinate <=> 2-Oxoglutarate + CO2 (R00268, EC 1.1.1.42). Catalysed by isocitrate dehydrogenase: CKA38_00665. Alternatively: Isocitrate + NADP+ <=> 2-Oxoglutarate + CO2 + NADPH + H+ (R00267, EC 1.1.1.42). Catalysed by isocitrate dehydrogenase: CKA38_00665.
(4) 2-Oxoglutarate + Enzyme N6-(lipoyl)lysine => [Dihydrolipoyllysine-residue succinyltransferase] S-succinyldihydrolipoyllysine. 2-Oxoglutarate + Thiamin diphosphate <=> 3-Carboxy-1-hydroxypropyl-ThPP + CO2 (R00621, EC 1.2.4.2). Catalysed by 2-oxoglutarate dehydrogenase E1 component: CKA38_01145. Then: 3-Carboxy-1-hydroxypropyl-ThPP + Enzyme N6-(lipoyl)lysine <=> [Dihydrolipoyllysine-residue succinyltransferase] S-succinyldihydrolipoyllysine + Thiamin diphosphate (R03316, EC 1.2.4.2). Catalysed by 2-oxoglutarate dehydrogenase E1 component: CKA38_01145. Alternatively: 2-Oxoglutarate + Enzyme N6-(lipoyl)lysine <=> [Dihydrolipoyllysine-residue succinyltransferase] S-succinyldihydrolipoyllysine + CO2 (R01700, EC 1.2.4.2). Catalysed by 2-oxoglutarate dehydrogenase E1 component: CKA38_01145.
(5) [Dihydrolipoyllysine-residue succinyltransferase] S-succinyldihydrolipoyllysine <=> Succinyl-CoA + Enzyme N6-(dihydrolipoyl)lysine. Succinyl-CoA + Enzyme N6-(dihydrolipoyl)lysine <=> CoA + [Dihydrolipoyllysine-residue succinyltransferase] S-succinyldihydrolipoyllysine (R02570, EC 2.3.1.61). Catalysed by 2-oxoglutarate dehydrogenase E2 component (dihydrolipoamide succinyltransferase): CKA38_01140.
(6) Enzyme N6-(dihydrolipoyl)lysine <=> Enzyme N6-(lipoyl)lysine. Enzyme N6-(dihydrolipoyl)lysine + NAD+ <=> Enzyme N6-(lipoyl)lysine + NADH + H+ (R07618, EC 1.8.1.4). Catalysed by dihydrolipoyl dehydrogenase: lpdA (CKA38_00155), lpdA (CKA38_07545).
(7) Succinyl-CoA <=> Succinate. ATP + Succinate + CoA <=> ADP + Orthophosphate + Succinyl-CoA (R00405, EC 6.2.1.5). Catalysed by succinyl-CoA synthetase alpha subunit: CKA38_13565; succinyl-CoA synthetase beta subunit: CKA38_13550.
(8) Succinate <=> Fumarate. Quinone + Succinate <=> Hydroquinone + Fumarate (R02164, EC 1.3.5.1). Catalysed by succinate dehydrogenase flavoprotein subunit: sdhA (CKA38_07950); succinate dehydrogenase iron-sulfur subunit: CKA38_07945; succinate dehydrogenase cytochrome b subunit: CKA38_07955.
(9) Fumarate <=> (S)-Malate. (S)-Malate <=> Fumarate + H2O (R01082, EC 4.2.1.2). Catalysed by fumarate hydratase, class I: CKA38_06165; fumarate hydratase, class II: aspA (CKA38_13225).
(10) (S)-Malate <=> Oxaloacetate. (S)-Malate + NAD+ <=> Oxaloacetate + NADH + H+ (R00342, EC 1.1.1.37). Catalysed by malate dehydrogenase: CKA38_02015.

Pyruvate oxidation, pyruvate => acetyl-CoA (module M00307, complete in this genome):
(1) Pyruvate + Thiamin diphosphate => 2-(alpha-Hydroxyethyl)thiamine diphosphate. Pyruvate + Thiamin diphosphate <=> 2-(alpha-Hydroxyethyl)thiamine diphosphate + CO2 (R00014, EC 1.2.4.1). Catalysed by pyruvate dehydrogenase E1 component subunit alpha: pdhA (CKA38_00605); pyruvate dehydrogenase E1 component subunit beta: CKA38_00600.
(2) 2-(alpha-Hydroxyethyl)thiamine diphosphate + Enzyme N6-(lipoyl)lysine <=> [Dihydrolipoyllysine-residue acetyltransferase] S-acetyldihydrolipoyllysine + Thiamin diphosphate (R03270, EC 1.2.4.1). Catalysed by pyruvate dehydrogenase E1 component subunit alpha: pdhA; pyruvate dehydrogenase E1 component subunit beta: CKA38_00600.
(3) [Dihydrolipoyllysine-residue acetyltransferase] S-acetyldihydrolipoyllysine <=> Acetyl-CoA + Enzyme N6-(dihydrolipoyl)lysine. Reaction R02569. No gene is listed for this step.
* Alternative to steps 1-3: Pyruvate => Acetyl-CoA. Pyruvate + CoA + NAD+ <=> Acetyl-CoA + CO2 + NADH + H+ (R00209, EC 1.2.1.104). Catalysed by pyruvate dehydrogenase E1 component subunit alpha: pdhA; pyruvate dehydrogenase E1 component subunit beta: CKA38_00600; dihydrolipoyl dehydrogenase: lpdA. Alternatively: 2 Reduced ferredoxin + Acetyl-CoA + CO2 + 2 H+ <=> 2 Oxidized ferredoxin + Pyruvate + CoA (R01196, EC 1.2.7.1). Catalysed by pyruvate-ferredoxin/flavodoxin oxidoreductase: nifJ (CKA38_09345). Alternatively: Pyruvate + CoA + Oxidized flavodoxin <=> Acetyl-CoA + CO2 + Reduced flavodoxin (R10866, EC 1.2.8.1). Catalysed by pyruvate-ferredoxin/flavodoxin oxidoreductase: nifJ.
(4) Enzyme N6-(dihydrolipoyl)lysine <=> Enzyme N6-(lipoyl)lysine. Reaction R07618 (lpdA), as in step 6 of module M00009.

Further reactions:
* Oxaloacetate => Phosphoenolpyruvate. GTP + Oxaloacetate <=> GDP + Phosphoenolpyruvate + CO2 (R00431, EC 4.1.1.32). Catalysed by phosphoenolpyruvate carboxykinase (GTP): CKA38_07530.
* Oxaloacetate => Phosphoenolpyruvate. ITP + Oxaloacetate <=> IDP + Phosphoenolpyruvate + CO2 (R00726, EC 4.1.1.32). Catalysed by phosphoenolpyruvate carboxykinase (GTP): CKA38_07530.

Compounds on the reference map, across all species:
Pyruvate; Acetyl-CoA; 2-Oxoglutarate; Oxaloacetate; Succinate; Thiamin diphosphate; Phosphoenolpyruvate; Succinyl-CoA; Fumarate; (S)-Malate; Citrate; Isocitrate; cis-Aconitate; 2-(alpha-Hydroxyethyl)thiamine diphosphate; Oxalosuccinate; 3-Carboxy-1-hydroxypropyl-ThPP; Enzyme N6-(lipoyl)lysine; Enzyme N6-(dihydrolipoyl)lysine; [Dihydrolipoyllysine-residue succinyltransferase] S-succinyldihydrolipoyllysine; [Dihydrolipoyllysine-residue acetyltransferase] S-acetyldihydrolipoyllysine

Modules complete in this genome:
* Citrate cycle, first carbon oxidation, oxaloacetate => 2-oxoglutarate (M00010)
* Citrate cycle, second carbon oxidation, 2-oxoglutarate => oxaloacetate (M00011)
* Citrate cycle (TCA cycle, Krebs cycle) (M00009)
* Pyruvate oxidation, pyruvate => acetyl-CoA (M00307)

Related pathways:
* Glycolysis / Gluconeogenesis; Ascorbate and aldarate metabolism; Fatty acid biosynthesis; Fatty acid degradation; Oxidative phosphorylation; Arginine biosynthesis; Alanine, aspartate and glutamate metabolism; Valine, leucine and isoleucine degradation; Tyrosine metabolism; D-Amino acid metabolism; Glyoxylate and dicarboxylate metabolism
